Organism: Trochodendron aralioides
Source: MapMan bin assignment (PLAZA 5.0)

Genes assigned to this bin (2):
- TAR376G0677
- TAR628G0779

MapMan bin: Protein modification > glycosylation > O-linked glycosylation > hydroxyproline O-linked glycosylation > arabinosyltransferase (RRA)
Identifier: 18.1.2.1.4
Parent bin: Protein modification > glycosylation > O-linked glycosylation > hydroxyproline O-linked glycosylation
